Organism: Faecalibaculum rodentium. Proteins placed by automatic annotation (unreviewed entries).

Member: glucose-1-phosphate adenylyltransferase (EC 2.7.7.27). Genes: glgC (AALO17_14140, A0A140DV71)
  alpha-D-glucose 1-phosphate + ATP + H(+) = ADP-alpha-D-glucose + diphosphate [RHEA:12120]
Member: starch synthase (EC 2.4.1.21). Genes: glgA (AALO17_14120, A0A140DV69)
  [(1->4)-alpha-D-glucosyl](n) + ADP-alpha-D-glucose = [(1->4)-alpha-D-glucosyl](n+1) + ADP + H(+) [RHEA:18189]
Other members. Genes: AALO17_27030 (A0A140DYW0)

Pathway: glycogen biosynthesis (glycan biosynthesis) in Faecalibaculum rodentium.
